Energy Metabolism in Leptospira biflexa serovar Patoc strain Patoc 1 Paris
Subsystem of EMBL GEMs Leptospira biflexa serovar Patoc strain Patoc 1 Paris, a genome-scale metabolic model of Leptospira biflexa serovar Patoc strain Patoc 1 Paris. It holds 7 reactions and 7 genes.
The model file names no subsystems; reactions are grouped by the subsystem or pathway that their identifiers have in BiGG, VMH, KEGG or MetaCyc, so a group may be only a fragment of its pathway.

1. Quinon:iron(III) oxidoreductase
   2 Fe3+ [extracellular space] + Ubiquinol [cytosol] -> 2 Fe2+ [extracellular space] + 2 H+ [extracellular space] + Ubiquinone [cytosol]

2. Flavodoxin : nadp reductase
   2 Flavodoxin reduced + H+ + NADH + 2 NADP+ <-> 2 Flavodoxin semi oxidized + NAD+ + 2 NADPH  (cytosol)

3. Ferredoxin NADH linked hydrogenase
   3 H+ + NADH + Ferredoxin (reduced form 4:2) -> 2 H2 + NAD+ + Ferredoxin (oxidized form 4:2)  (cytosol)

4. NADH dehydrogenase
   3 H+ [cytosol] + NADH [cytosol] + Ubiquinone [cytosol] -> NAD+ [cytosol] + 2 H+ [extracellular space] + Ubiquinol [cytosol]
   Genes: WP_012388292.1 or WP_012476227.1

5. Cytochrome-c oxidase (2 protons translocated) periplasm, EC 1.9.3.1
   4 H+ [cytosol] + 0.5 O2 [cytosol] + 2 Ferrocytochrome C [cytosol] -> H2O [cytosol] + 2 H+ [periplasm] + 2 Ferricytochrome c [cytosol]
   Genes: WP_012389619.1 and WP_012389620.1 and WP_012389621.1 and WP_012389622.1

6. Cytochrome b Cytochrome c electron transfer
   Ferrocytochrome c C42H53FeN8O6S2 + Ferricytochrome c <-> Ferricytochrome b + Ferrocytochrome C  (cytosol)
   Genes: WP_012389380.1

7. Cytochrome b Menaquinone oxidoreductase
   Menaquinol 8 [cytosol] + 2 Ferricytochrome b [cytosol] -> Menaquinone 8 [cytosol] + 2 H+ [periplasm] + 2 Ferrocytochrome c C42H53FeN8O6S2 [cytosol]

Genes: WP_012389619.1, WP_012389620.1, WP_012389621.1, WP_012389622.1, WP_012389380.1, WP_012388292.1, WP_012476227.1